Receptor: CDH5
Organism: Callithrix jacchus

Ligands in cell-cell communication lists:
ANGPTL4: listed by ConnectomeDB2025; inferred from the human pair; PMID 21841165
FGB: listed by ConnectomeDB2025; inferred from the human pair; PMID 19413351
LGALS3: listed by ConnectomeDB2025; inferred from the human pair; PMID 28364041